(R)-pantothenate biosynthesis in Streptococcus equinus ATCC 700338

Class: Cofactor biosynthesis. Proteins placed by automatic annotation (unreviewed entries).

Sub-pathway: (R)-pantoate from 3-methyl-2-oxobutanoate
Step 2 of 2: 2-dehydropantoate 2-reductase (EC 1.1.1.169). Genes: panE (HMPREF9319_0202, E0PBH9)
  (R)-pantoate + NADP(+) = 2-dehydropantoate + NADPH + H(+) [RHEA:16233]
